A KEGG organism pathway
Organism: Mycobacterium saskatchewanense (Prokaryotes > Bacteria > Actinomycetota > Mycobacterium)
Genes are placed on KEGG's reference pathway by orthology. The organism may not use every step.

## Reactions
1,2-Dichloroethane => 2-Chloroethanol. 1,2-Dichloroethane + H2O <=> 2-Chloroethanol + Hydrochloric acid (R05284, EC 3.8.1.5). Catalysed by haloalkane dehalogenase: dhmA1 (MSAS_13400), MSAS_21670, MSAS_31600.
Chloroacetaldehyde => Chloroacetic acid. Chloroacetaldehyde + NAD+ + H2O <=> Chloroacetic acid + NADH + H+ (R05286, EC 1.2.1.3). Catalysed by aldehyde dehydrogenase (NAD+): MSAS_51610, MSAS_56010, MSAS_15580, MSAS_17620, MSAS_18120, aldA_1 (MSAS_20880), aldA_2 (MSAS_21520), MSAS_25960, aldA_3 (MSAS_27640), MSAS_36790, MSAS_38010, MSAS_46230.
Chloroacetic acid => Glycolate. Chloroacetic acid + H2O <=> Glycolate + Hydrochloric acid (R05287, EC 3.8.1.2). Catalysed by 2-haloacid dehalogenase: MSAS_12450, dehII (MSAS_27330).
trans-1,3-Dichloropropene => trans-3-Chloro-2-propene-1-ol. trans-1,3-Dichloropropene + H2O <=> trans-3-Chloro-2-propene-1-ol + Hydrochloric acid (R05367, EC 3.8.1.5). Catalysed by haloalkane dehalogenase: dhmA1, MSAS_21670, MSAS_31600.
trans-3-Chloro-2-propene-1-ol => trans-3-Chloroallyl aldehyde. trans-3-Chloro-2-propene-1-ol + NAD+ <=> trans-3-Chloroallyl aldehyde + NADH + H+ (R05233, EC 1.1.1.1). Catalysed by S-(hydroxymethyl)glutathione dehydrogenase / alcohol dehydrogenase: adhB (MSAS_27710); alcohol dehydrogenase, propanol-preferring: adhA (MSAS_07320).
trans-3-Chloroallyl aldehyde => trans-3-Chloroacrylic acid. trans-3-Chloroallyl aldehyde + H2O <=> trans-3-Chloroacrylic acid + 2 H+ (R05237, EC 1.2.1.3). Catalysed by aldehyde dehydrogenase (NAD+): MSAS_51610, MSAS_56010, MSAS_15580, MSAS_17620, MSAS_18120, aldA_1, aldA_2, MSAS_25960, aldA_3, MSAS_36790, MSAS_38010, MSAS_46230.
cis-1,3-Dichloropropene => cis-3-Chloro-2-propene-1-ol. cis-1,3-Dichloropropene + H2O <=> cis-3-Chloro-2-propene-1-ol + Hydrochloric acid (R05368, EC 3.8.1.5). Catalysed by haloalkane dehalogenase: dhmA1, MSAS_21670, MSAS_31600.
cis-3-Chloro-2-propene-1-ol => cis-3-Chloroallyl aldehyde. cis-3-Chloro-2-propene-1-ol + NAD+ <=> cis-3-Chloroallyl aldehyde + NADH + H+ (R05234, EC 1.1.1.1). Catalysed by S-(hydroxymethyl)glutathione dehydrogenase / alcohol dehydrogenase: adhB; alcohol dehydrogenase, propanol-preferring: adhA.
cis-3-Chloroallyl aldehyde => cis-3-Chloroacrylic acid. cis-3-Chloroallyl aldehyde + H2O <=> cis-3-Chloroacrylic acid + 2 H+ (R05238, EC 1.2.1.3). Catalysed by aldehyde dehydrogenase (NAD+): MSAS_51610, MSAS_56010, MSAS_15580, MSAS_17620, MSAS_18120, aldA_1, aldA_2, MSAS_25960, aldA_3, MSAS_36790, MSAS_38010, MSAS_46230.

Name of this pathway: Chloroalkane and chloroalkene degradation - Mycobacterium saskatchewanense
KEGG pathway msak00625
Class: Metabolism > Xenobiotics biodegradation and metabolism
